Protein homeostasis > ubiquitin-proteasome system > 26S proteasome > 20S core particle > beta-type components > component beta type-2
Phyllostachys edulis, MapMan bin assignment (PLAZA 5.0)

Identifier: 19.2.5.1.2.2
Parent bin: Protein homeostasis > ubiquitin-proteasome system > 26S proteasome > 20S core particle > beta-type components

Genes assigned to this bin (3):
- PH02Gene08186
- PH02Gene45439
- PH02Gene48830
